Paraburkholderia_fungorum_MAG_06_testmultiplegenomes (TheMEMOLab/SalmonMicrobialGenomeAtlas_SMGA): Peptide metabolism
Organism: Paraburkholderia fungorum
18 reactions and 2 genes.

reaction | equation | compartment | EC | gene rule | PMID
ALAASP1c: Hydrolysis of L-alanyl-L-aspartate | L-alanyl-L-aspartate + H2O <=> L-alanine + L-aspartate | cytosol | - | Paraburkholderia_fungorum_MAG_06__testmultiplegenomes.RAST.CDS.1801 or Paraburkholderia_fungorum_MAG_06__testmultiplegenomes.RAST.CDS.2299 or Paraburkholderia_fungorum_MAG_06__testmultiplegenomes.RAST.CDS.1801 | -
ALAGLN1c: Hydrolysis of L-alanyl-L-glutamine | L-alanyl-L-glutamine + H2O <=> L-alanine + L-glutamine | cytosol | - | Paraburkholderia_fungorum_MAG_06__testmultiplegenomes.RAST.CDS.1801 or Paraburkholderia_fungorum_MAG_06__testmultiplegenomes.RAST.CDS.2299 or Paraburkholderia_fungorum_MAG_06__testmultiplegenomes.RAST.CDS.1801 | -
ALAGLU1c: Hydrolysis of L-alanyl-L-glutamate | L-alanyl-L-glutamate + H2O <=> L-alanine + L-glutamate | cytosol | - | Paraburkholderia_fungorum_MAG_06__testmultiplegenomes.RAST.CDS.1801 or Paraburkholderia_fungorum_MAG_06__testmultiplegenomes.RAST.CDS.2299 or Paraburkholderia_fungorum_MAG_06__testmultiplegenomes.RAST.CDS.1801 | -
ALAGLY1c: Hydrolysis of L-alanylglycine | L-alanylglycine + H2O <=> L-alanine + Glycine | cytosol | - | Paraburkholderia_fungorum_MAG_06__testmultiplegenomes.RAST.CDS.1801 or Paraburkholderia_fungorum_MAG_06__testmultiplegenomes.RAST.CDS.2299 or Paraburkholderia_fungorum_MAG_06__testmultiplegenomes.RAST.CDS.1801 | -
ALAHIS1c: Hydrolysis of L-alanyl-L-histidine | L-alanyl-L-histidine + H2O <=> L-alanine + L-histidine | cytosol | - | Paraburkholderia_fungorum_MAG_06__testmultiplegenomes.RAST.CDS.1801 or Paraburkholderia_fungorum_MAG_06__testmultiplegenomes.RAST.CDS.2299 or Paraburkholderia_fungorum_MAG_06__testmultiplegenomes.RAST.CDS.1801 | -
ALALEU1c: Hydrolysis of L-alanyl-L-leucine | L-alanyl-L-leucine + H2O <=> L-alanine + L-leucine | cytosol | - | Paraburkholderia_fungorum_MAG_06__testmultiplegenomes.RAST.CDS.1801 or Paraburkholderia_fungorum_MAG_06__testmultiplegenomes.RAST.CDS.2299 or Paraburkholderia_fungorum_MAG_06__testmultiplegenomes.RAST.CDS.1801 | -
ALATHR1c: Hydrolysis of L-alanyl-L-threonine | L-alanyl-L-threonine + H2O <=> L-alanine + L-threonine | cytosol | - | Paraburkholderia_fungorum_MAG_06__testmultiplegenomes.RAST.CDS.1801 or Paraburkholderia_fungorum_MAG_06__testmultiplegenomes.RAST.CDS.2299 or Paraburkholderia_fungorum_MAG_06__testmultiplegenomes.RAST.CDS.1801 | -
METALA1c: Hydrolysis of L-methionyl-L-alanine | H2O + L-methionyl-L-alanine <=> L-alanine + L-methionine | cytosol | - | Paraburkholderia_fungorum_MAG_06__testmultiplegenomes.RAST.CDS.1801 or Paraburkholderia_fungorum_MAG_06__testmultiplegenomes.RAST.CDS.2299 or Paraburkholderia_fungorum_MAG_06__testmultiplegenomes.RAST.CDS.1801 | -
GLYMET1c: Hydrolysis of Glycyl-L-methionine | Glycyl-L-methionine + H2O <=> Glycine + L-methionine | cytosol | - | Paraburkholderia_fungorum_MAG_06__testmultiplegenomes.RAST.CDS.1801 or Paraburkholderia_fungorum_MAG_06__testmultiplegenomes.RAST.CDS.2299 or Paraburkholderia_fungorum_MAG_06__testmultiplegenomes.RAST.CDS.1801 | -
GLYASN1c: Hydrolysis of Glycyl-L-asparagine | Glycyl-L-asparagine + H2O <=> L-asparagine + Glycine | cytosol | - | Paraburkholderia_fungorum_MAG_06__testmultiplegenomes.RAST.CDS.1801 or Paraburkholderia_fungorum_MAG_06__testmultiplegenomes.RAST.CDS.2299 or Paraburkholderia_fungorum_MAG_06__testmultiplegenomes.RAST.CDS.1801 | -
GLYASP1c: Hydrolysis of Glycyl-L-aspartate | Glycyl-L-aspartate + H2O <=> L-aspartate + Glycine | cytosol | - | Paraburkholderia_fungorum_MAG_06__testmultiplegenomes.RAST.CDS.1801 or Paraburkholderia_fungorum_MAG_06__testmultiplegenomes.RAST.CDS.2299 or Paraburkholderia_fungorum_MAG_06__testmultiplegenomes.RAST.CDS.1801 | -
GLYGLN1c: Hydrolysis of Glycyl-L-glutamine | Glycyl-L-glutamine + H2O <=> L-glutamine + Glycine | cytosol | - | Paraburkholderia_fungorum_MAG_06__testmultiplegenomes.RAST.CDS.1801 or Paraburkholderia_fungorum_MAG_06__testmultiplegenomes.RAST.CDS.2299 or Paraburkholderia_fungorum_MAG_06__testmultiplegenomes.RAST.CDS.1801 | -
GLYGLU1c: Hydrolysis of Glycyl-L-glutamate | Glycyl-L-glutamate + H2O <=> L-glutamate + Glycine | cytosol | - | Paraburkholderia_fungorum_MAG_06__testmultiplegenomes.RAST.CDS.1801 or Paraburkholderia_fungorum_MAG_06__testmultiplegenomes.RAST.CDS.2299 or Paraburkholderia_fungorum_MAG_06__testmultiplegenomes.RAST.CDS.1801 | -
GLYLEUHYDROc: Hydrolysis of Glycylleucine | Glycylleucine + H2O <=> Glycine + L-leucine | cytosol | 3.4.11.2 | Paraburkholderia_fungorum_MAG_06__testmultiplegenomes.RAST.CDS.1801 or Paraburkholderia_fungorum_MAG_06__testmultiplegenomes.RAST.CDS.2299 or Paraburkholderia_fungorum_MAG_06__testmultiplegenomes.RAST.CDS.1801 | -
GLYPHEHYc: Hydrolysis of Glycylphenylalanine | Glycylphenylalanine + H2O <=> Glycine + L-phenylalanine | cytosol | 3.4.11.2, 3.4.13 | Paraburkholderia_fungorum_MAG_06__testmultiplegenomes.RAST.CDS.1801 or Paraburkholderia_fungorum_MAG_06__testmultiplegenomes.RAST.CDS.2299 or Paraburkholderia_fungorum_MAG_06__testmultiplegenomes.RAST.CDS.1801 | -
GLYPROPRO1c: Hydrolysis of Prolylglycine | Glycylproline + H2O <=> Glycine + L-proline | cytosol | 3.4.13.18 | Paraburkholderia_fungorum_MAG_06__testmultiplegenomes.RAST.CDS.1801 or Paraburkholderia_fungorum_MAG_06__testmultiplegenomes.RAST.CDS.2299 or Paraburkholderia_fungorum_MAG_06__testmultiplegenomes.RAST.CDS.1801 | -
GLYTYR1c: Hydrolysis of Glycyl-L-tyrosine | Glycyl-L-tyrosine + H2O <=> Glycine + L-tyrosine | cytosol | - | Paraburkholderia_fungorum_MAG_06__testmultiplegenomes.RAST.CDS.1801 or Paraburkholderia_fungorum_MAG_06__testmultiplegenomes.RAST.CDS.2299 or Paraburkholderia_fungorum_MAG_06__testmultiplegenomes.RAST.CDS.1801 | -
AMPTASEGC: Gly-Cys aminopeptidase | Gly-Cys + H2O => L-cysteine + Glycine | cytosol | - | Paraburkholderia_fungorum_MAG_06__testmultiplegenomes.RAST.CDS.1801 or Paraburkholderia_fungorum_MAG_06__testmultiplegenomes.RAST.CDS.2299 or Paraburkholderia_fungorum_MAG_06__testmultiplegenomes.RAST.CDS.1801 | -